Virion - Hepatitis viruses - Nymphalis io (European peacock)
KEGG pathway niq03272
Organism: Nymphalis io (European peacock) (Eukaryotes > Animals > Insects > Lepidoptera)
Derived from the reference map by orthology, which does not show that the pathway is active here.
Only part of this genome's gene assignments is listed here.
Class: Genetic Information Processing > Information processing in viruses

Genes:
- ome (126781829): venom dipeptidyl peptidase 4 isoform X1 [K01278; EC 3.4.14.5]
- Egfr (126780465): epidermal growth factor receptor isoform X1 [K04361; EC 2.7.10.1]
- 126770060: CD63 antigen-like [K06497]
- 126770079: CD63 antigen-like [K06497]
- 126770082: CD63 antigen-like [K06497]
- 126770086: leukocyte surface antigen CD53-like [K06497]
- 126770089: CD63 antigen-like isoform X1 [K06497]
- TSG101 (126774856): tumor susceptibility gene 101 protein [K12183]
- shrb (126777587): charged multivesicular body protein 4c [K12194]
- Vps4 (126772827): vacuolar protein sorting-associated protein 4 [K12196]
- Chmp1 (126768721): charged multivesicular body protein 1b [K12197]
- ALiX (126772650): programmed cell death 6-interacting protein [K12200]
- 126779491: charged multivesicular body protein 7 [K15053]
- Ist1 (126768684): vacuolar protein sorting-associated protein IST1 [K19476]
